# Alanine, aspartate and glutamate metabolism - Halalkalicoccus jeotgali
KEGG pathway hje00250
Organism: Halalkalicoccus jeotgali (Prokaryotes > Archaea > Methanobacteriota > Halalkalicoccus)
Genes are placed on KEGG's reference pathway by orthology. The organism may not use every step.
Class: Metabolism > Amino acid metabolism

GABA (gamma-Aminobutyrate) shunt (module M00027, partly present)
(1) L-Glutamate => 4-Aminobutanoate. Reaction R00261. No gene is listed for this step.
(2) 4-Aminobutanoate <=> Succinate semialdehyde. 4-Aminobutanoate + 2-Oxoglutarate <=> Succinate semialdehyde + L-Glutamate (R01648, EC 2.6.1.19). Catalysed by 4-aminobutyrate aminotransferase: HacjB3_03830, HacjB3_09035.
(3) Succinate semialdehyde => Succinate. Succinate semialdehyde + NAD+ + H2O <=> Succinate + NADH + H+ (R00713, EC 1.2.1.16). Catalysed by succinate-semialdehyde dehydrogenase / glutarate-semialdehyde dehydrogenase: HacjB3_08010. Alternatively: Succinate semialdehyde + NADP+ + H2O <=> Succinate + NADPH + H+ (R00714, EC 1.2.1.16, 1.2.1.79). Catalysed by succinate-semialdehyde dehydrogenase / glutarate-semialdehyde dehydrogenase: HacjB3_08010.

Further reactions
- L-Glutamate <=> Ammonia + 2-Oxoglutarate. L-Glutamate + NAD+ + H2O <=> 2-Oxoglutarate + Ammonia + NADH + H+ (R00243, EC 1.4.1.3). Catalysed by glutamate dehydrogenase (NAD(P)+): HacjB3_00300, HacjB3_11400, HacjB3_18843.
- L-Glutamate <=> Ammonia + 2-Oxoglutarate. L-Glutamate + NADP+ + H2O <=> 2-Oxoglutarate + Ammonia + NADPH + H+ (R00248, EC 1.4.1.3). Catalysed by glutamate dehydrogenase (NAD(P)+): HacjB3_00300, HacjB3_11400, HacjB3_18843.
- L-Glutamate => L-Glutamine. ATP + L-Glutamate + Ammonia <=> ADP + Orthophosphate + L-Glutamine (R00253, EC 6.3.1.2). Catalysed by glutamine synthetase: HacjB3_03690.
- L-Glutamine => Ammonia + L-Glutamate. L-Glutamine + H2O <=> L-Glutamate + Ammonia (R00256, EC 3.5.1.2, 6.3.5.5). Catalysed by carbamoyl-phosphate synthase large subunit: carB (HacjB3_06255); carbamoyl-phosphate synthase small subunit: HacjB3_06270; phosphoribosylformylglycinamidine synthase subunit PurQ / glutaminase: HacjB3_04880.
- L-Glutamine => Carbamoyl phosphate. 2 ATP + L-Glutamine + HCO3- + H2O <=> 2 ADP + Orthophosphate + L-Glutamate + Carbamoyl phosphate (R00575, EC 6.3.5.5). Catalysed by carbamoyl-phosphate synthase large subunit: carB; carbamoyl-phosphate synthase small subunit: HacjB3_06270.
- L-Glutamine => D-Glucosamine 6-phosphate. L-Glutamine + D-Fructose 6-phosphate <=> L-Glutamate + D-Glucosamine 6-phosphate (R00768, EC 2.6.1.16). Catalysed by glutamine---fructose-6-phosphate transaminase (isomerizing): HacjB3_01690, HacjB3_03560, HacjB3_10325.
- L-Glutamine => 5-Phosphoribosylamine. 5-Phosphoribosylamine + Diphosphate + L-Glutamate <=> L-Glutamine + 5-Phospho-alpha-D-ribose 1-diphosphate + H2O (R01072, EC 2.4.2.14). Catalysed by amidophosphoribosyltransferase: HacjB3_09185.
- Pyruvate => L-Alanine. L-Alanine + NAD+ + H2O <=> Pyruvate + Ammonia + NADH + H+ (R00396, EC 1.4.1.1). Catalysed by alanine dehydrogenase: HacjB3_00195, HacjB3_07510.
- L-Alanine => Pyruvate. L-Alanine + Glyoxylate <=> Pyruvate + Glycine (R00369, EC 2.6.1.44). Catalysed by alanine-glyoxylate transaminase / serine-glyoxylate transaminase / serine-pyruvate transaminase: HacjB3_03325.
- L-Aspartate <=> Oxaloacetate. L-Aspartate + 2-Oxoglutarate <=> Oxaloacetate + L-Glutamate (R00355, EC 2.6.1.1). Catalysed by aspartate aminotransferase: HacjB3_02670, HacjB3_11810, HacjB3_12420.
- L-Asparagine => L-Aspartate. L-Asparagine + H2O <=> L-Aspartate + Ammonia (R00485, EC 3.5.1.1). Catalysed by L-asparaginase: HacjB3_13710; L-asparaginase / beta-aspartyl-peptidase: HacjB3_06535.
- L-Aspartate <=> L-Asparagine. ATP + L-Aspartate + L-Glutamine + H2O <=> AMP + Diphosphate + L-Asparagine + L-Glutamate (R00578, EC 6.3.5.4). Catalysed by asparagine synthase (glutamine-hydrolysing): HacjB3_05320, HacjB3_05985, HacjB3_08265, HacjB3_11035, HacjB3_13670, HacjB3_14625.
- L-Aspartate => N6-(1,2-Dicarboxyethyl)-AMP. GTP + IMP + L-Aspartate <=> GDP + Orthophosphate + N6-(1,2-Dicarboxyethyl)-AMP (R01135, EC 6.3.4.4). Catalysed by adenylosuccinate synthase: HacjB3_08395.
- N6-(1,2-Dicarboxyethyl)-AMP => Fumarate. N6-(1,2-Dicarboxyethyl)-AMP <=> Fumarate + AMP (R01083, EC 4.3.2.2). Catalysed by adenylosuccinate lyase: HacjB3_13780.
- L-Aspartate => N-Carbamoyl-L-aspartate. Carbamoyl phosphate + L-Aspartate <=> Orthophosphate + N-Carbamoyl-L-aspartate (R01397, EC 2.1.3.2). Catalysed by aspartate carbamoyltransferase catalytic subunit: pyrB (HacjB3_07945); aspartate carbamoyltransferase regulatory subunit: HacjB3_07950.
- L-Aspartate => N-(L-Arginino)succinate. ATP + L-Citrulline + L-Aspartate <=> AMP + Diphosphate + N-(L-Arginino)succinate (R01954, EC 6.3.4.5). Catalysed by argininosuccinate synthase: HacjB3_01005.
- N-(L-Arginino)succinate => Fumarate. N-(L-Arginino)succinate <=> Fumarate + L-Arginine (R01086, EC 4.3.2.1). Catalysed by argininosuccinate lyase: HacjB3_01000.

Compounds on the reference map, across all species
Ammonia; Pyruvate; L-Glutamate; 2-Oxoglutarate; Oxaloacetate; L-Alanine; Succinate; L-Aspartate; L-Glutamine; Fumarate; L-Asparagine; Citrate; Carbamoyl phosphate; Succinate semialdehyde; 4-Aminobutanoate; D-Glucosamine 6-phosphate; D-Aspartate; N-Carbamoyl-L-aspartate; 2-Oxoglutaramate; N-Acetyl-L-aspartate; 2-Oxosuccinamate; 5-Phosphoribosylamine; N-(L-Arginino)succinate; N6-(1,2-Dicarboxyethyl)-AMP; (S)-1-Pyrroline-5-carboxylate; N-Acetylaspartylglutamate; beta-Citryl-L-glutamate; N-Acetylaspartylglutamylglutamate

Related pathways
- Glycolysis / Gluconeogenesis; Citrate cycle (TCA cycle); Arginine biosynthesis; Purine metabolism; Pyrimidine metabolism; Glycine, serine and threonine metabolism; Monobactam biosynthesis; Lysine biosynthesis; Arginine and proline metabolism; Histidine metabolism; beta-Alanine metabolism; Cyanoamino acid metabolism; D-Amino acid metabolism; Glutathione metabolism; Amino sugar and nucleotide sugar metabolism; Pyruvate metabolism; Glyoxylate and dicarboxylate metabolism; Butanoate metabolism; C5-Branched dibasic acid metabolism; Nicotinate and nicotinamide metabolism; Pantothenate and CoA biosynthesis; Porphyrin metabolism; Nitrogen metabolism
